Organism: Halosimplex litoreum. Proteins placed by automatic annotation (unreviewed entries).

Sub-pathway: UMP from uracil
Step 1 of 1: uracil phosphoribosyltransferase (EC 2.4.2.9). Genes: upp (I7X12_06835, A0A7T3G0Z6)
  UMP + diphosphate = 5-phospho-alpha-D-ribose 1-diphosphate + uracil [RHEA:13017]

Pathway: UMP biosynthesis via salvage pathway (pyrimidine metabolism) in Halosimplex litoreum.
